Organism: Lingula anatina. Proteins placed by automatic annotation (unreviewed entries).

Sub-pathway: 5-aminolevulinate from glycine
Step 1 of 1: 5-aminolevulinate synthase (EC 2.3.1.37). Genes: LOC106164039 (A0A1S3IGA6)
  succinyl-CoA + glycine + H(+) = 5-aminolevulinate + CO2 + CoA [RHEA:12921]

Sub-pathway: coproporphyrinogen-III from 5-aminolevulinate
Step 1 of 4: porphobilinogen synthase (EC 4.2.1.24). Genes: LOC106170489 (A0A1S3J6E8), LOC106177545 (A0A1S3JZU5)
  2 5-aminolevulinate = porphobilinogen + 2 H2O + H(+) [RHEA:24064]
Step 3 of 4: uroporphyrinogen-III synthase (EC 4.2.1.75). Genes: LOC106177573 (A0A2R2MSQ2)
  hydroxymethylbilane = uroporphyrinogen III + H2O [RHEA:18965]
Step 4 of 4: uroporphyrinogen decarboxylase (EC 4.1.1.37). Genes: LOC106168516 (A0A1S3IXY8), LOC106178129 (A0A1S3K298)
  uroporphyrinogen III + 4 H(+) = coproporphyrinogen III + 4 CO2 [RHEA:19865]

Sub-pathway: protoporphyrin-IX from protoporphyrinogen-IX
Step 1 of 1: protoporphyrinogen oxidase (EC 1.3.3.4). Genes: LOC106178018 (A0A1S3K1Q4)
  protoporphyrinogen IX + 3 O2 = protoporphyrin IX + 3 H2O2 [RHEA:25576]

Not placed at a step:
Other members. Genes: LOC106162003 (A0A1S3I8F8), LOC106181971 (A0A1S3KHA2)

Pathway: protoporphyrin-IX biosynthesis (porphyrin-containing compound metabolism) in Lingula anatina.
